Organism: Merops nubicus. Proteins placed by automatic annotation (unreviewed entries).

Member: NAD(P)H oxidase (H2O2-forming) (EC 1.6.3.1). Genes: N331_12852 (A0A091QTD0)
  NADPH + O2 + H(+) = H2O2 + NADP(+) [RHEA:11260]
  NADH + O2 + H(+) = H2O2 + NAD(+) [RHEA:11264]

Pathway: thyroid hormone biosynthesis (hormone biosynthesis) in Merops nubicus.
